Organism: Pelobium manganitolerans. Proteins placed by automatic annotation (unreviewed entries).

Sub-pathway: pyridoxine 5'-phosphate from D-erythrose 4-phosphate
Step 3 of 5: phosphoserine transaminase (EC 2.6.1.52). Genes: serC (BCY91_12940, A0A419SB42)
  4-(phosphooxy)-L-threonine + 2-oxoglutarate = (R)-3-hydroxy-2-oxo-4-phosphooxybutanoate + L-glutamate [RHEA:16573]
  O-phospho-L-serine + 2-oxoglutarate = 3-phosphooxypyruvate + L-glutamate [RHEA:14329]
Step 5 of 5: pyridoxine 5'-phosphate synthase (EC 2.6.99.2). Genes: pdxJ (BCY91_16105, A0A419S9C8)
  3-amino-2-oxopropyl phosphate + 1-deoxy-D-xylulose 5-phosphate = pyridoxine 5'-phosphate + phosphate + 2 H2O + H(+) [RHEA:15265]

Pathway: pyridoxine 5'-phosphate biosynthesis (cofactor biosynthesis) in Pelobium manganitolerans.
